Poly-(R)-3-hydroxybutanoate biosynthesis in Peptoniphilus faecalis

Class: Biopolymer metabolism. Proteins placed by automatic annotation (unreviewed entries).

Other members. Genes: HKO22_01880 (A0A848RFM4), HKO22_03540 (A0ACD6B036), phaC (HKO22_03545, A0ACD6B037)
